Ribosome 50S subunit in Candidatus Peribacter riflensis

Genome GCA_001430755.1 (Other_Bacteria); 29 of 33 orthologous groups present.

- RplA, Ribosomal protein L1 (COG0081): PeribacterA2_0650 (ALM10019.1, 233 aa)
- RplB, Ribosomal protein L2 (COG0090): PeribacterA2_0009 (ALM09407.1, 283 aa)
- RplC, Ribosomal protein L3 (COG0087): PeribacterA2_0006 (ALM09404.1, 204 aa)
- RplD, Ribosomal protein L4 (COG0088): PeribacterA2_0007 (ALM09405.1, 253 aa)
- RplE, Ribosomal protein L5 (COG0094): PeribacterA2_0018 (ALM09416.1, 193 aa)
- RplF, Ribosomal protein L6P/L9E (COG0097): PeribacterA2_0021 (ALM09419.1, 187 aa)
- RplI, Ribosomal protein L9 (COG0359): PeribacterA2_0409 (ALM09794.1, 148 aa)
- RplJ, Ribosomal protein L10 (COG0244): PeribacterA2_0743 (ALM10108.1, 189 aa)
- RplK, Ribosomal protein L11 (COG0080): PeribacterA2_0648 (ALM10017.1, 140 aa)
- RplL, Ribosomal protein L7/L12 (COG0222): PeribacterA2_0744 (ALM10109.1, 134 aa)
- RplM, Ribosomal protein L13 (COG0102): PeribacterA2_0037 (ALM09435.1, 141 aa)
- RplN, Ribosomal protein L14 (COG0093): PeribacterA2_0016 (ALM09414.1, 122 aa)
- RplO, Ribosomal protein L15 (COG0200): PeribacterA2_0026 (ALM09424.1, 146 aa)
- RplP, Ribosomal protein L16/L10AE (COG0197): PeribacterA2_0013 (ALM09411.1, 140 aa)
- RplQ, Ribosomal protein L17 (COG0203): PeribacterA2_0036 (ALM09434.1, 138 aa)
- RplR, Ribosomal protein L18 (COG0256): PeribacterA2_0022 (ALM09420.1, 114 aa)
- RplS, Ribosomal protein L19 (COG0335): PeribacterA2_0559 (ALM09937.1, 150 aa)
- RplT, Ribosomal protein L20 (COG0292): PeribacterA2_0857 (ALM10220.1, 116 aa)
- RplU, Ribosomal protein L21 (COG0261): PeribacterA2_0485 (ALM09869.1, 104 aa)
- RplV, Ribosomal protein L22 (COG0091): PeribacterA2_0011 (ALM09409.1, 165 aa)
- RplW, Ribosomal protein L23 (COG0089): PeribacterA2_0008 (ALM09406.1, 102 aa)
- RplX, Ribosomal protein L24 (COG0198): PeribacterA2_0017 (ALM09415.1, 180 aa)
- RplY, Ribosomal protein L25 (general stress protein Ctc) (COG1825): PeribacterA2_0798 (ALM10162.1, 235 aa)
- RpmA, Ribosomal protein L27 (COG0211): PeribacterA2_0551 (ALM09929.1, 94 aa)
- RpmB, Ribosomal protein L28 (COG0227): PeribacterA2_0872 (ALM10234.1, 69 aa)
- RpmE, Ribosomal protein L31 (COG0254): PeribacterA2_0714 (ALM10081.1, 74 aa)
- RpmH, Ribosomal protein L34 (COG0230): PeribacterA2_0920 (ALM10281.1, 48 aa)
- RpmI, Ribosomal protein L35 (COG0291): PeribacterA2_0858 (ALM10221.1, 64 aa)
- RpmJ, Ribosomal protein L36 (COG0257): PeribacterA2_0031 (ALM09429.1, 43 aa)
Not found in this genome: RpmC (COG0255), RpmD (COG1841), RpmF (COG0333), RpmG (COG0267)
